Organism: Zea mays
Source: MapMan bin assignment (MapMan store resource 537)

Genes assigned to this bin (21):
LOC100193310, LOC100273875, LOC100284738, LOC100501773, LOC100502511, LOC103626167, LOC103631056, LOC103631075, LOC103635292, LOC103637124, LOC103637592, LOC103639087, LOC103641911, LOC103642409, LOC103642549, LOC103646035, LOC103655619, LOC109944961, Zm00001d024354, Zm00001d035982, Zm00001d048815

MapMan bin: RNA biosynthesis > transcriptional regulation > B3  transcription factor superfamily > transcription factor (RAV/NGATHA)
Identifier: 15.5.5.3
Parent bin: RNA biosynthesis > transcriptional regulation > B3  transcription factor superfamily
